Organism: Pseudoroseomonas cervicalis PL22-11A, genome GCF_027920465.1 (Alphaproteobacteria); 9 of 10 orthologous groups of one pathway present.

- PyrB, Asparta (COG0540; Hte carbamoyltransferase, catalytic subunit): PFY06_RS10320 (WP_271135172.1, 314 aa)
- AllB, Dihydroorotase (COG0044; EC 3.5.2.3): PFY06_RS03660 (WP_271137070.1, 438 aa), PFY06_RS09885 (WP_271135101.1, 493 aa), PFY06_RS10325 (WP_271135173.1, 425 aa), PFY06_RS13050 (WP_271135661.1, 458 aa)
  (S)-dihydroorotate + H2O = N-carbamoyl-L-aspartate + H(+)
- PyrD, Dihydroorotate dehydrogenase (COG0167; EC 1.3.5.2): PFY06_RS03970 (WP_271137125.1, 353 aa)
  (S)-dihydroorotate + a quinone = orotate + a quinol
- PyrE, Orotate phosphoribosyltransferase (COG0461; EC 2.4.2.10): PFY06_RS13395 (WP_007002926.1, 236 aa)
  orotidine 5'-phosphate + diphosphate = orotate + 5-phospho-alpha-D-ribose 1-diphosphate
- PyrF, Orotidine-5'-phosphate decarboxylase (COG0284; EC 4.1.1.23): PFY06_RS01245 (WP_271136649.1, 237 aa)
  orotidine 5'-phosphate + H(+) = UMP + CO2
- Adk, Adenylate kinase (COG0563; EC 2.7.4.3): PFY06_RS16895 (WP_271136351.1, 215 aa)
  AMP + ATP = 2 ADP
- PyrH, Uridylate kinase (COG0528; EC 2.7.4.22): PFY06_RS12445 (WP_007002769.1, 239 aa)
  UMP + ATP = UDP + ADP
- Ndk, Nucleoside diphosphate kinase (COG0105; EC 2.7.4.6): PFY06_RS04340 (WP_271137189.1, 140 aa)
  (1) a ribonucleoside 5'-diphosphate + ATP = a ribonucleoside 5'-triphosphate + ADP. (2) a 2'-deoxyribonucleoside 5'-diphosphate + ATP = a 2'-deoxyribonucleoside 5'-triphosphate + ADP
- PyrG, CTP synthase (UTP-ammonia lyase) (COG0504; EC 6.3.4.2): PFY06_RS06900 (WP_271137637.1, 542 aa)
  UTP + L-glutamine + ATP + H2O = CTP + L-glutamate + ADP + phosphate + 2 H(+)
Not found in this genome: PyrC (COG0418)

Pathway or system: Pyrimidine biosynthesis.
